GDP-L-fucose biosynthesis via de novo pathway in Rhodoferax lacus

Class: Nucleotide-sugar biosynthesis. Proteins placed by automatic annotation (unreviewed entries).

Sub-pathway: GDP-L-fucose from GDP-alpha-D-mannose
Step 2 of 2: GDP-L-fucose synthase (EC 1.1.1.271). Genes: fcl (DIC66_16650, A0A3E1R8X7), fcl (DIC66_16095, A0A3E1R9D6)
  GDP-beta-L-fucose + NADP(+) = GDP-4-dehydro-alpha-D-rhamnose + NADPH + H(+) [RHEA:18885]
